AGORA2 Brachyspira aalborgi 513A: Reactions with no subsystem
Organism: Brachyspira aalborgi 513A
6 reactions and 2 genes.

- ADP [cytosol] + 4 H+ [periplasm] + phosphate [cytosol] -> ATP [cytosol] + H2O [cytosol] + 3 H+ [cytosol]. ATP synthase (four protons for one ATP), periplasmatic, no gene assigned.
- 2 H+ [cytosol] + 0.5 O2 [cytosol] + Ubiquinol-8 [cytosol] -> H2O [cytosol] + 2 H+ [periplasm] + Ubiquinone-8 [cytosol]. cytochrome oxidase bd (ubiquinol-8: 2 protons), periplasmatic, no gene assigned.
- H+ + Menaquinone 8 + NADH -> Menaquinol 8 + NAD+ in the cytosol. NADH dehydrogenase (menaquinone-8 & 0 protons) (EC 1.6.5.3), encoded by Brachyspira_aalborgi_513A__.RAST.CDS.1062 or Brachyspira_aalborgi_513A__.RAST.CDS.1432.
- H+ + NADH + Ubiquinone-8 -> NAD+ + Ubiquinol-8 in the cytosol. NADH dehydrogenase (ubiquinone-8 ) (EC 1.6.5.3), encoded by Brachyspira_aalborgi_513A__.RAST.CDS.1432 or Brachyspira_aalborgi_513A__.RAST.CDS.1062.
- 2-Demethylmenaquinone 8 + H+ + NADH -> 2-Demethylmenaquinol 8 + NAD+ in the cytosol. NADH dehydrogenase (demethylmenaquinone-8 & 0 protons) (EC 1.6.5.3), encoded by Brachyspira_aalborgi_513A__.RAST.CDS.1062 or Brachyspira_aalborgi_513A__.RAST.CDS.1432.
- 0.0030965 10-Formyltetrahydrofolate + 0.0030965 2-Demethylmenaquinone 8 + 0.0030965 5-Methyltetrahydrofolate + 0.0030965 acyl carrier protein + 0.025011 Peptidoglycan polymer (n subunits) + 0.0030965 Adenosylcobalamin + 0.42793 L-alanine + 0.0030965 S-Adenosyl-L-methionine + 0.2467 L-arginine + 0.20083 L-asparagine + 0.20083 L-aspartate + 40.1102 ATP + 0.0030965 calcium(2+) + 0.0030965 Chloride + 0.010648 cardiolipin (tetraoctadecanoyl, n-C18:0) + 0.010648 cardiolipin (14-methyl-hexadecanoyl, anteiso-C17) + 0.010648 cardiolipin (15-methyl-hexadecanoyl, iso-C17) + 0.0030965 CoA + 0.0030965 Co2+ + 0.025011 core oligosaccharide lipid A + 0.084104 CTP + 0.0030965 Cu2+ + 0.076147 L-cysteine + 0.023066 dATP + 0.0089823 dCTP + 0.0089823 dGTP + DNA replication + 0.02504 dTDP-L-rhamnose + 0.023066 dTTP + 0.0030965 FAD + 0.0030965 Fe2+ + 0.0030965 Fe3+ + 0.21909 L-glutamine + 0.21909 L-glutamate + 0.50987 Glycine + 0.0030965 Reduced glutathione + 0.13541 GTP + 35.5403 H2O + 0.079264 L-histidine + 0.2418 L-isoleucine + 0.0030965 potassium + 0.02504 KDO(2)-lipid IV(A) with laurate + 0.37539 L-leucine + 0.28544 L-lysine + 0.1278 L-methionine + 0.0030965 magnesium + 0.0030965 Mn2+ + 0.0030965 Menaquinone 8 + 0.0030965 NAD+ + 0.0030965 NADP+ + 0.010648 phosphatidylethanolamine (dioctadecanoyl, n-C18:0) + 0.010648 Phosphatidylethanolamine (14-methyl-hexadecanoyl, anteiso-C17) + 0.010648 Phosphatidylethanolamine (15-methyl-hexadecanoyl, iso-C17) + 0.010648 Phosphatidylglycerol (dioctadecanoyl, n-C18:0) + 0.010648 Phosphatidylglycerol (14-methyl-hexadecanoyl, anteiso-C17) + 0.010648 Phosphatidylglycerol (15-methyl-hexadecanoyl, iso-C17) + 0.15452 L-phenylalanine + 0.0030965 Protoheme + 0.18435 L-proline + Protein biosynthesis + 0.0030965 Putrescine + 0.0030965 Pyridoxal 5-phosphate + 0.0030965 Ubiquinone-8 + 0.0030965 Riboflavin + RNA transcription + 0.17946 L-serine + 0.0030965 Siroheme + 0.0030965 sulfate + 0.0030965 Spermidine + 0.0030965 5,6,7,8-Tetrahydrofolate + 0.0030965 Thiamine diphosphate + 0.21107 L-threonine + 0.047202 L-tryptophan + 0.12068 L-tyrosine + 0.025011 Undecaprenyl diphosphate + 0.090832 UTP + 0.35223 L-valine + 0.0030965 Zinc -> 0.025011 Peptidoglycan polymer (n-1 subunits) + 40 ADP + 0.0030965 apoprotein + Produced biomass + 0.0030965 Cobinamide + 0.0030965 5,6-Dimethylbenzimidazole + 40 H+ + 39.9969 phosphate + 0.48462 Diphosphate in the cytosol. bio1, no gene assigned.

Genes: Brachyspira_aalborgi_513A__.RAST.CDS.1062, Brachyspira_aalborgi_513A__.RAST.CDS.1432